Pathway: Lysine biosynthesis - Burkholderia humptydooensis FDAARGOS_899
KEGG pathway bhg00300
Organism: Burkholderia humptydooensis FDAARGOS_899 (Prokaryotes > Bacteria > Betaproteobacteria > Burkholderia)
Genes are placed on KEGG's reference pathway by orthology. The organism may not use every step.
Class: Metabolism > Amino acid metabolism

## Lysine biosynthesis, succinyl-DAP pathway, aspartate => lysine (module M00016, complete in this genome)
1. L-Aspartate => 4-Phospho-L-aspartate. ATP + L-Aspartate <=> ADP + 4-Phospho-L-aspartate (R00480, EC 2.7.2.4). Catalysed by aspartate kinase: I6G56_13370.
2. 4-Phospho-L-aspartate => L-Aspartate 4-semialdehyde. L-Aspartate 4-semialdehyde + Orthophosphate + NADP+ <=> 4-Phospho-L-aspartate + NADPH + H+ (R02291, EC 1.2.1.11). Catalysed by aspartate-semialdehyde dehydrogenase: asd (I6G56_31975).
3. L-Aspartate 4-semialdehyde => (2S,4S)-4-Hydroxy-2,3,4,5-tetrahydrodipicolinate. L-Aspartate 4-semialdehyde + Pyruvate <=> (2S,4S)-4-Hydroxy-2,3,4,5-tetrahydrodipicolinate + H2O (R10147, EC 4.3.3.7). Catalysed by 4-hydroxy-tetrahydrodipicolinate synthase: I6G56_00070, dapA (I6G56_03180), I6G56_05785, I6G56_13480.
4. (2S,4S)-4-Hydroxy-2,3,4,5-tetrahydrodipicolinate => 2,3,4,5-Tetrahydrodipicolinate. 2,3,4,5-Tetrahydrodipicolinate + NAD+ + H2O <=> (2S,4S)-4-Hydroxy-2,3,4,5-tetrahydrodipicolinate + NADH + H+ (R04198, EC 1.17.1.8). Catalysed by 4-hydroxy-tetrahydrodipicolinate reductase: dapB (I6G56_17370). Alternatively: 2,3,4,5-Tetrahydrodipicolinate + NADP+ + H2O <=> (2S,4S)-4-Hydroxy-2,3,4,5-tetrahydrodipicolinate + NADPH + H+ (R04199, EC 1.17.1.8). Catalysed by 4-hydroxy-tetrahydrodipicolinate reductase: dapB.
5. 2,3,4,5-Tetrahydrodipicolinate => N-Succinyl-2-L-amino-6-oxoheptanedioate. Succinyl-CoA + 2,3,4,5-Tetrahydrodipicolinate + H2O <=> CoA + N-Succinyl-2-L-amino-6-oxoheptanedioate (R04365, EC 2.3.1.117). Catalysed by 2,3,4,5-tetrahydropyridine-2,6-dicarboxylate N-succinyltransferase: dapD (I6G56_13095).
6. N-Succinyl-2-L-amino-6-oxoheptanedioate <=> N-Succinyl-LL-2,6-diaminoheptanedioate. N-Succinyl-LL-2,6-diaminoheptanedioate + 2-Oxoglutarate <=> N-Succinyl-2-L-amino-6-oxoheptanedioate + L-Glutamate (R04475, EC 2.6.1.17). Catalysed by acetylornithine/N-succinyldiaminopimelate aminotransferase: I6G56_05735; N-succinyldiaminopimelate aminotransferase: I6G56_13090.
7. N-Succinyl-LL-2,6-diaminoheptanedioate => LL-2,6-Diaminoheptanedioate. N-Succinyl-LL-2,6-diaminoheptanedioate + H2O <=> Succinate + LL-2,6-Diaminoheptanedioate (R02734, EC 3.5.1.18). Catalysed by succinyl-diaminopimelate desuccinylase: I6G56_00110, dapE (I6G56_13105).
8. LL-2,6-Diaminoheptanedioate <=> meso-2,6-Diaminoheptanedioate (R02735, EC 5.1.1.7). Catalysed by diaminopimelate epimerase: dapF (I6G56_02355), dapF (I6G56_22880).
9. meso-2,6-Diaminoheptanedioate => L-Lysine. meso-2,6-Diaminoheptanedioate <=> L-Lysine + CO2 (R00451, EC 4.1.1.20). Catalysed by diaminopimelate decarboxylase: lysA (I6G56_18850).

## Further reactions
* 2-Oxoadipate <=> L-2-Aminoadipate. L-2-Aminoadipate + 2-Oxoglutarate <=> 2-Oxoadipate + L-Glutamate (R01939, EC 2.6.1.39). Catalysed by 2-aminoadipate transaminase: I6G56_06530, I6G56_20680.
* meso-2,6-Diaminoheptanedioate => UDP-N-acetylmuramoyl-L-alanyl-gamma-D-glutamyl-meso-2,6-diaminopimelate. ATP + UDP-N-acetylmuramoyl-L-alanyl-D-glutamate + meso-2,6-Diaminoheptanedioate <=> ADP + Orthophosphate + UDP-N-acetylmuramoyl-L-alanyl-gamma-D-glutamyl-meso-2,6-diaminopimelate (R02788, EC 6.3.2.13). Catalysed by UDP-N-acetylmuramoyl-L-alanyl-D-glutamate--2,6-diaminopimelate ligase: I6G56_17970.
* UDP-N-acetylmuramoyl-L-alanyl-gamma-D-glutamyl-meso-2,6-diaminopimelate => UDP-N-acetylmuramoyl-L-alanyl-D-glutamyl-6-carboxy-L-lysyl-D-alanyl-D-alanine. ATP + UDP-N-acetylmuramoyl-L-alanyl-gamma-D-glutamyl-meso-2,6-diaminopimelate + D-Alanyl-D-alanine <=> ADP + Orthophosphate + UDP-N-acetylmuramoyl-L-alanyl-D-glutamyl-6-carboxy-L-lysyl-D-alanyl-D-alanine (R04617, EC 6.3.2.10). Catalysed by UDP-N-acetylmuramoyl-tripeptide--D-alanyl-D-alanine ligase: murF (I6G56_17965).
* L-Homoserine <=> L-Aspartate 4-semialdehyde. L-Homoserine + NAD+ <=> L-Aspartate 4-semialdehyde + NADH + H+ (R01773, EC 1.1.1.3). Catalysed by homoserine dehydrogenase: I6G56_12185.
* L-Homoserine <=> L-Aspartate 4-semialdehyde. L-Homoserine + NADP+ <=> L-Aspartate 4-semialdehyde + NADPH + H+ (R01775, EC 1.1.1.3). Catalysed by homoserine dehydrogenase: I6G56_12185.

## Compounds on the reference map, across all species
Acetyl-CoA; 2-Oxoglutarate; L-Lysine; L-Aspartate; L-Homoserine; 2-Oxoadipate; L-Aspartate 4-semialdehyde; N6-(L-1,3-Dicarboxypropyl)-L-lysine; LL-2,6-Diaminoheptanedioate; meso-2,6-Diaminoheptanedioate; L-2-Aminoadipate; (R)-2-Hydroxybutane-1,2,4-tricarboxylate; 4-Phospho-L-aspartate; L-2-Amino-6-oxoheptanedioate; 2,3,4,5-Tetrahydrodipicolinate; (Z)-But-1-ene-1,2,4-tricarboxylate; L-2-Aminoadipate 6-semialdehyde; N6-Acetyl-LL-2,6-diaminoheptanedioate; N-Succinyl-LL-2,6-diaminoheptanedioate; N-Succinyl-2-L-amino-6-oxoheptanedioate; UDP-N-acetylmuramoyl-L-alanyl-gamma-D-glutamyl-meso-2,6-diaminopimelate; UDP-N-acetylmuramoyl-L-alanyl-D-glutamyl-6-carboxy-L-lysyl-D-alanyl-D-alanine; alpha-Aminoadipoyl-S-acyl enzyme; N-Acetyl-L-2-amino-6-oxopimelate; L-2-Aminoadipate adenylate; Homoisocitrate; L-Pyrrolysine; LysW-gamma-L-alpha-aminoadipate; LysW-gamma-L-alpha-aminoadipyl 6-phosphate; LysW-gamma-L-alpha-aminoadipate 6-semialdehyde; LysW-gamma-L-lysine; (2S,4S)-4-Hydroxy-2,3,4,5-tetrahydrodipicolinate; (2R,3R)-3-Methylornithine; (2R,3R)-3-Methylornithinyl-N6-lysine; (2R,3R)-3-Methylglutamyl-5-semialdehyde-N6-lysine

## Modules complete in this genome
* Lysine biosynthesis, succinyl-DAP pathway, aspartate => lysine (M00016)

## Related pathways
* Glycolysis / Gluconeogenesis; Citrate cycle (TCA cycle); Alanine, aspartate and glutamate metabolism; Glycine, serine and threonine metabolism; Lysine degradation; Peptidoglycan biosynthesis; Pyruvate metabolism
